Fructose and mannose metabolism - Pterocles gutturalis (yellow-throated sandgrouse)
KEGG pathway pguu00051
Organism: Pterocles gutturalis (yellow-throated sandgrouse) (Eukaryotes > Animals > Birds > other Neoaves)
Projected from a reference pathway through KEGG orthologs, so not all of it need apply to this organism.
Class: Metabolism > Carbohydrate metabolism

GDP-Man biosynthesis, Man => GDP-Man (module M01015, complete in this genome)
1. D-Mannose => D-Mannose 6-phosphate. ATP + D-Mannose <=> ADP + D-Mannose 6-phosphate (R01326, EC 2.7.1.1). Catalysed by hexokinase: 104467197, HKDC1 (104467602), 104470468.
2. D-Mannose 6-phosphate <=> D-Mannose 1-phosphate (R01818, EC 5.4.2.8). Catalysed by phosphomannomutase: PMM1 (104459680), PMM2 (104469610).
3. D-Mannose 1-phosphate => GDP-mannose. GTP + D-Mannose 1-phosphate <=> Diphosphate + GDP-mannose (R00885, EC 2.7.7.13). Catalysed by mannose-1-phosphate guanylyltransferase: GMPPA (104467859).

GDP-L-Fuc biosynthesis, GDP-Man => GDP-L-Fuc (module M01016, complete in this genome)
1. GDP-mannose => GDP-4-dehydro-6-deoxy-D-mannose. GDP-mannose <=> GDP-4-dehydro-6-deoxy-D-mannose + H2O (R00888, EC 4.2.1.47). Catalysed by GDPmannose 4,6-dehydratase: GMDS (104471828).
2. GDP-4-dehydro-6-deoxy-D-mannose => GDP-L-fucose. GDP-L-fucose + NADP+ <=> GDP-4-dehydro-6-deoxy-D-mannose + NADPH + H+ (R05692, EC 1.1.1.271). Catalysed by GDP-L-fucose synthase: GFUS (104464338).

Further reactions
* D-Fructose 6-phosphate <=> D-Mannose 6-phosphate. D-Mannose 6-phosphate <=> D-Fructose 6-phosphate (R00772, EC 5.3.1.8). Catalysed by mannose-6-phosphate isomerase: MPI (104467591).
* D-Fructose => D-Fructose 6-phosphate. ATP + D-Fructose <=> ADP + D-Fructose 6-phosphate (R00760, EC 2.7.1.1). Catalysed by hexokinase: 104467197, HKDC1, 104470468.
* D-Fructose 6-phosphate => D-Fructose 1,6-bisphosphate. ATP + D-Fructose 6-phosphate <=> ADP + D-Fructose 1,6-bisphosphate (R00756, EC 2.7.1.11). Catalysed by 6-phosphofructokinase 1: PFKP (104472069).
* D-Fructose 1,6-bisphosphate => D-Fructose 6-phosphate. D-Fructose 1,6-bisphosphate + H2O <=> D-Fructose 6-phosphate + Orthophosphate (R00762, EC 3.1.3.11). Catalysed by fructose-1,6-bisphosphatase I: 104462079, 104464592.
* D-Fructose 1,6-bisphosphate <=> D-Glyceraldehyde 3-phosphate. D-Fructose 1,6-bisphosphate <=> Glycerone phosphate + D-Glyceraldehyde 3-phosphate (R01068, EC 4.1.2.13). Catalysed by fructose-bisphosphate aldolase, class I: 104463413.
* D-Glyceraldehyde 3-phosphate <=> Glycerone phosphate (R01015, EC 5.3.1.1). Catalysed by triosephosphate isomerase (TIM): TPI1 (104459390).
* beta-D-Fructose 2,6-bisphosphate => D-Fructose 6-phosphate. beta-D-Fructose 2,6-bisphosphate + H2O <=> D-Fructose 6-phosphate + Orthophosphate (R00763, EC 3.1.3.46). Catalysed by 6-phosphofructo-2-kinase / fructose-2,6-biphosphatase 3: PFKFB3 (104468205); fructose-2,6-bisphosphatase: TIGAR (104471420); 6-phosphofructo-2-kinase / fructose-2,6-biphosphatase 2: PFKFB2 (104467122); 6-phosphofructo-2-kinase / fructose-2,6-biphosphatase 4: 104459052.
* D-Fructose 1-phosphate <=> Glycerone phosphate + D-Glyceraldehyde (R02568, EC 4.1.2.13). Catalysed by fructose-bisphosphate aldolase, class I: 104463413.
* beta-D-Fructose 2,6-bisphosphate => beta-D-Fructose 6-phosphate. beta-D-Fructose 2,6-bisphosphate + H2O <=> beta-D-Fructose 6-phosphate + Orthophosphate (R02731, EC 3.1.3.46). Catalysed by 6-phosphofructo-2-kinase / fructose-2,6-biphosphatase 3: PFKFB3; fructose-2,6-bisphosphatase: TIGAR.
* D-Sorbitol <=> D-Fructose. D-Sorbitol + NAD+ <=> D-Fructose + NADH + H+ (R00875, EC 1.1.1.14). Catalysed by L-iditol 2-dehydrogenase: SORD (104468823).
* D-Sorbitol <=> alpha-D-Glucose. D-Sorbitol + NADP+ <=> alpha-D-Glucose + NADPH + H+ (R01787, EC 1.1.1.21). Catalysed by aldehyde reductase: 104457700, 104460911, 104464432, 104469779.
* L-Fucose 1-phosphate <=> GDP-L-fucose. GTP + L-Fucose 1-phosphate <=> Diphosphate + GDP-L-fucose (R01951, EC 2.7.7.30). Catalysed by fucose-1-phosphate guanylyltransferase: FPGT (104470977).
* L-Fuconate => 2-Dehydro-3-deoxy-L-fuconate. L-Fuconate <=> 2-Dehydro-3-deoxy-L-fuconate + H2O (R03688, EC 4.2.1.68). Catalysed by L-fuconate dehydratase: ENOSF1 (104472030).

Modules complete in this genome
* GDP-L-Fuc biosynthesis, GDP-Man => GDP-L-Fuc (M01016)
* GDP-Man biosynthesis, Man => GDP-Man (M01015)
* GDP-Man biosynthesis, Fru-6P => GDP-Man (M01000)
